Organism: Rattus norvegicus (translated from human by orthology)
Evidence: text mining, prediction, high-throughput screens or automatic expansion of pathway diagrams; not curated as such by hand

Text-mined or predicted regulation:
- Sp1 (Transcription factor Sp1) induces transcription of [this gene product] [ExTRI; PMID 23018034]
- Transcription factors without a cited paper, each regulates transcription of [this gene product]: A0A8I5ZMQ8, Ets1, Fos, Foxa1, Hnf4a, Tp53 [PAZAR, DoRothEA confidence D]; A6K2T4 [ENCODE-proximal, ReMap, DoRothEA confidence D]; Ep300 [ENCODE-distal]; Rfx1 [ARACNe-GTEx, ReMap, DoRothEA confidence C]

Target: Ip6k2
Identifier: Q9R0U1
Protein name: Inositol hexakisphosphate kinase 2